# Teichoic acid biosynthesis - Pseudomonas taetrolens
KEGG pathway ptae00552
Organism: Pseudomonas taetrolens (Prokaryotes > Bacteria > other Gammaproteobacteria > Pseudomonas)
The steps and any description are KEGG's general ones. This genome's genes are matched to them by orthology.
Class: Metabolism > Glycan biosynthesis and metabolism

## Reactions
- di-trans,poly-cis-Undecaprenyl diphosphate => di-trans,poly-cis-Undecaprenyl phosphate. di-trans,poly-cis-Undecaprenyl diphosphate + H2O <=> di-trans,poly-cis-Undecaprenyl phosphate + Orthophosphate (R05627, EC 3.6.1.27). Catalysed by undecaprenyl-diphosphatase: uppP_2 (NCTC10697_02401).
- UDP-N-acetyl-alpha-D-glucosamine => UDP-2-acetamido-4-dehydro-2,6-dideoxyglucose. UDP-N-acetyl-alpha-D-glucosamine <=> UDP-2-acetamido-4-dehydro-2,6-dideoxyglucose + H2O (R10266, EC 4.2.1.135). Catalysed by UDP-N-acetylglucosamine 4,6-dehydratase: capD2 (NCTC10697_01581).
